# Phenylalanine metabolism - Citrobacter werkmanii
KEGG pathway cwe00360
Organism: Citrobacter werkmanii (Prokaryotes > Bacteria > Enterobacteria > Citrobacter)
Genes are placed on KEGG's reference pathway by orthology. The organism may not use every step.
Class: Metabolism > Amino acid metabolism

Trans-cinnamate degradation, trans-cinnamate => acetyl-CoA (module M00545, complete in this genome):
1) trans-Cinnamate => cis-3-(3-Carboxyethenyl)-3,5-cyclohexadiene-1,2-diol. trans-Cinnamate + Oxygen + NADH + H+ <=> cis-3-(3-Carboxyethenyl)-3,5-cyclohexadiene-1,2-diol + NAD+ (R06783, EC 1.14.12.19). Catalysed by 3-phenylpropionate/trans-cinnamate dioxygenase ferredoxin reductase component: CO701_05120; 3-phenylpropionate/trans-cinnamate dioxygenase subunit alpha: CO701_05140; 3-phenylpropionate/trans-cinnamate dioxygenase subunit beta: CO701_05135; 3-phenylpropionate/trans-cinnamate dioxygenase ferredoxin component: CO701_05130.
2) cis-3-(3-Carboxyethenyl)-3,5-cyclohexadiene-1,2-diol => trans-2,3-Dihydroxycinnamate. cis-3-(3-Carboxyethenyl)-3,5-cyclohexadiene-1,2-diol + NAD+ <=> trans-2,3-Dihydroxycinnamate + NADH + H+ (R06785, EC 1.3.1.87). Catalysed by 2,3-dihydroxy-2,3-dihydrophenylpropionate dehydrogenase: CO701_05125.
3) From the substrate of step 1: trans-Cinnamate => trans-3-Hydroxycinnamate. Reaction R06781. No gene is listed for this step.
4) trans-3-Hydroxycinnamate => trans-2,3-Dihydroxycinnamate. trans-3-Hydroxycinnamate + Oxygen + NADH + H+ <=> trans-2,3-Dihydroxycinnamate + H2O + NAD+ (R06787, EC 1.14.13.127). Catalysed by 3-(3-hydroxy-phenyl)propionate hydroxylase: mhpA (CO701_16995).
5) trans-2,3-Dihydroxycinnamate => 2-Hydroxy-6-ketononatrienedioate. trans-2,3-Dihydroxycinnamate + Oxygen <=> 2-Hydroxy-6-ketononatrienedioate (R06788, EC 1.13.11.16). Catalysed by 2,3-dihydroxyphenylpropionate 1,2-dioxygenase: mhpB (CO701_16990).
6) 2-Hydroxy-6-ketononatrienedioate => 2-Hydroxy-2,4-pentadienoate. 2-Hydroxy-6-ketononatrienedioate + H2O <=> 2-Hydroxy-2,4-pentadienoate + Fumarate (R06789, EC 3.7.1.14). Catalysed by 2-hydroxy-6-oxonona-2,4-dienedioate hydrolase: CO701_16985.
7) 2-Hydroxy-2,4-pentadienoate => 4-Hydroxy-2-oxopentanoate. 2-Hydroxy-2,4-pentadienoate + H2O <=> 4-Hydroxy-2-oxopentanoate (R02601, EC 4.2.1.80). Catalysed by 2-keto-4-pentenoate hydratase: CO701_16980.
8) 4-Hydroxy-2-oxopentanoate => Acetaldehyde. Acetaldehyde + Pyruvate <=> 4-Hydroxy-2-oxopentanoate (R00750, EC 4.1.3.39). Catalysed by 4-hydroxy 2-oxovalerate aldolase: dmpG (CO701_16970).
9) Acetaldehyde <=> Acetyl-CoA. Acetaldehyde + CoA + NAD+ <=> Acetyl-CoA + NADH + H+ (R00228, EC 1.2.1.10). Catalysed by acetaldehyde dehydrogenase: CO701_16975.

Further reactions:
* (3S)-3-Hydroxyadipyl-CoA => 3-Oxoadipyl-CoA. (3S)-3-Hydroxyadipyl-CoA + NAD+ <=> 3-Oxoadipyl-CoA + NADH + H+ (R06941, EC 1.1.1.157). Catalysed by 3-hydroxybutyryl-CoA dehydrogenase: CO701_10360.
* 3-(2,3-Dihydroxyphenyl)propanoate => 2-Hydroxy-6-oxonona-2,4-diene-1,9-dioate. 3-(2,3-Dihydroxyphenyl)propanoate + Oxygen <=> 2-Hydroxy-6-oxonona-2,4-diene-1,9-dioate (R04376, EC 1.13.11.16). Catalysed by 2,3-dihydroxyphenylpropionate 1,2-dioxygenase: mhpB.
* 2-Hydroxy-6-oxonona-2,4-diene-1,9-dioate => Succinate + 2-Hydroxy-2,4-pentadienoate. 2-Hydroxy-2,4-pentadienoate + Succinate <=> 2-Hydroxy-6-oxonona-2,4-diene-1,9-dioate + H2O (R02603, EC 3.7.1.14). Catalysed by 2-hydroxy-6-oxonona-2,4-dienedioate hydrolase: CO701_16985.
* 3-(3-Hydroxyphenyl)propanoic acid => 3-(2,3-Dihydroxyphenyl)propanoate. 3-(3-Hydroxyphenyl)propanoic acid + Oxygen + NADH + H+ <=> 3-(2,3-Dihydroxyphenyl)propanoate + H2O + NAD+ (R06786, EC 1.14.13.127). Catalysed by 3-(3-hydroxy-phenyl)propionate hydroxylase: mhpA.
* Phenylpropanoate => cis-3-(Carboxy-ethyl)-3,5-cyclo-hexadiene-1,2-diol. Phenylpropanoate + Oxygen + NADH + H+ <=> cis-3-(Carboxy-ethyl)-3,5-cyclo-hexadiene-1,2-diol + NAD+ (R06782, EC 1.14.12.19). Catalysed by 3-phenylpropionate/trans-cinnamate dioxygenase ferredoxin reductase component: CO701_05120; 3-phenylpropionate/trans-cinnamate dioxygenase subunit alpha: CO701_05140; 3-phenylpropionate/trans-cinnamate dioxygenase subunit beta: CO701_05135; 3-phenylpropionate/trans-cinnamate dioxygenase ferredoxin component: CO701_05130.
* cis-3-(Carboxy-ethyl)-3,5-cyclo-hexadiene-1,2-diol => 3-(2,3-Dihydroxyphenyl)propanoate. cis-3-(Carboxy-ethyl)-3,5-cyclo-hexadiene-1,2-diol + NAD+ <=> 3-(2,3-Dihydroxyphenyl)propanoate + NADH + H+ (R06784, EC 1.3.1.87). Catalysed by 2,3-dihydroxy-2,3-dihydrophenylpropionate dehydrogenase: CO701_05125.
* Phenyllactate <=> Phenylpyruvate. Phenyllactate + NAD+ <=> Phenylpyruvate + NADH + H+ (R01370, EC 1.1.1.237). Catalysed by hydroxycarboxylate dehydrogenase B: CO701_14780.
* Phenylpyruvate <=> L-Phenylalanine. L-Phenylalanine + 2-Oxoglutarate <=> Phenylpyruvate + L-Glutamate (R00694, EC 2.6.1.1, 2.6.1.57, 2.6.1.9). Catalysed by aspartate aminotransferase: CO701_14215; histidinol-phosphate aminotransferase: CO701_07870; aromatic-amino-acid transaminase: CO701_20360.
* D-Phenylalanine => Phenylpyruvate. D-Phenylalanine + H2O + Quinone <=> Phenylpyruvate + Ammonia + Hydroquinone (R01374, EC 1.4.5.1). Catalysed by D-amino-acid dehydrogenase: CO701_08505.
* L-Phenylalanine => N-Acetyl-L-phenylalanine. Acetyl-CoA + L-Phenylalanine <=> CoA + N-Acetyl-L-phenylalanine (R00693, EC 2.3.1.53). Catalysed by L-phenylalanine/L-methionine N-acetyltransferase: CO701_23580.
* L-Phenylalanine => 2-Phenylacetamide. L-Phenylalanine + Oxygen <=> 2-Phenylacetamide + CO2 (R00698, EC 1.11.1.21). Catalysed by catalase-peroxidase: katG (CO701_20950).
* Phenyllactate <=> Phenylpyruvate. Phenyllactate + NADP+ <=> Phenylpyruvate + NADPH + H+ (R01371, EC 1.1.1.237). Catalysed by hydroxycarboxylate dehydrogenase B: CO701_14780.

Modules complete in this genome:
* Trans-cinnamate degradation, trans-cinnamate => acetyl-CoA (M00545)
